L-isoleucine biosynthesis in Thiobaca trueperi

Class: Amino-acid biosynthesis. Proteins placed by automatic annotation (unreviewed entries).

Sub-pathway: L-isoleucine from 2-oxobutanoate
Step 1 of 4: acetolactate synthase (EC 2.2.1.6). Genes: EDC35_102101 (A0A4R3N164), EDC35_102373 (A0A4R3N4Q2), EDC35_102100 (A0A4R3N7B0)
  2 pyruvate + H(+) = (2S)-2-acetolactate + CO2 [RHEA:25249]
Step 2 of 4: ketol-acid reductoisomerase (NADP(+)) (EC 1.1.1.86); ketol-acid reductoisomerase [NAD(P)(+)] (EC 1.1.1.383). Genes: ilvC (EDC35_102102, A0A4R3N3I9)
  (2R)-2,3-dihydroxy-3-methylbutanoate + NADP(+) = (2S)-2-acetolactate + NADPH + H(+) [RHEA:22068]
  (2R,3R)-2,3-dihydroxy-3-methylpentanoate + NADP(+) = (S)-2-ethyl-2-hydroxy-3-oxobutanoate + NADPH + H(+) [RHEA:13493]
Step 3 of 4: dihydroxy-acid dehydratase (EC 4.2.1.9). Genes: ilvD (EDC35_103303, A0A4R3N0I4)
  (2R,3R)-2,3-dihydroxy-3-methylpentanoate = (S)-3-methyl-2-oxopentanoate + H2O [RHEA:27694]
  (2R)-2,3-dihydroxy-3-methylbutanoate = 3-methyl-2-oxobutanoate + H2O [RHEA:24809]
Step 4 of 4: branched-chain-amino-acid transaminase (EC 2.6.1.42). Genes: ilvE (EDC35_101145, A0A4R3N654)
  L-valine + 2-oxoglutarate = 3-methyl-2-oxobutanoate + L-glutamate [RHEA:24813]
  L-isoleucine + 2-oxoglutarate = (S)-3-methyl-2-oxopentanoate + L-glutamate [RHEA:24801]
  L-leucine + 2-oxoglutarate = 4-methyl-2-oxopentanoate + L-glutamate [RHEA:18321]
